Lipopolysaccharide biosynthesis in Shimia aestuarii

Class: Bacterial outer membrane biogenesis. Proteins placed by automatic annotation (unreviewed entries).

Member: 3-deoxy-8-phosphooctulonate synthase (EC 2.5.1.55). Genes: kdsA (SAMN04488042_101215, A0A1I4HQE2)
  D-arabinose 5-phosphate + phosphoenolpyruvate + H2O = 3-deoxy-alpha-D-manno-2-octulosonate-8-phosphate + phosphate [RHEA:14053]
